Fatty acid biosynthesis in Modestobacter muralis

Class: Lipid metabolism. Proteins placed by automatic annotation (unreviewed entries).

Member: beta-ketoacyl-[acyl-carrier-protein] synthase III (EC 2.3.1.180). Genes: fabH (GCU67_08330, A0A6P0H533)
  malonyl-[ACP] + acetyl-CoA + H(+) = 3-oxobutanoyl-[ACP] + CO2 + CoA [RHEA:12080]
Other members. Genes: acpP (GCU67_08335, A0A6P0ER13)
